Cell wall organisation > cellulose > cellulose synthase complex (CSC)
Anthoceros agrestis, MapMan bin assignment (PLAZA 5.0)

Identifier: 21.1.1
Parent bin: Cell wall organisation > cellulose
Child terms with annotated genes: Cell wall organisation > cellulose > cellulose synthase complex (CSC) > CSC components (2); Cell wall organisation > cellulose > cellulose synthase complex (CSC) > CSC trafficking (1); Cell wall organisation > cellulose > cellulose synthase complex (CSC) > microtubule-dependent CSC insertion (2)

Cell wall organisation > cellulose > cellulose synthase complex (CSC) > CSC components (2):
AagrBONN_evm.TU.Sc2ySwM_228.2986 AagrBONN_evm.TU.Sc2ySwM_368.1578

Cell wall organisation > cellulose > cellulose synthase complex (CSC) > CSC trafficking (1):
AagrBONN_evm.TU.Sc2ySwM_344.4217

Cell wall organisation > cellulose > cellulose synthase complex (CSC) > microtubule-dependent CSC insertion (2):
- AagrBONN_evm.TU.Sc2ySwM_117.1771
- AagrBONN_evm.TU.Sc2ySwM_344.2300
